# Protein homeostasis > ubiquitin-proteasome system > N-degron pathways > Pro/N-degron pathway > GID ubiquitination complex > component RanBPM/GID1

Organism: Fragaria vesca
Source: MapMan bin assignment (PLAZA 5.0)

Genes assigned to this bin (1):
- FvH4_5g32270

Identifier: 19.2.1.3.1.1
Parent bin: Protein homeostasis > ubiquitin-proteasome system > N-degron pathways > Pro/N-degron pathway > GID ubiquitination complex
